Urate degradation in Colletotrichum tofieldiae

Class: Purine metabolism. Proteins placed by automatic annotation (unreviewed entries).

Sub-pathway: (S)-allantoin from urate
Step 1 of 3: factor independent urate hydroxylase (EC 1.7.3.3). Genes: CT0861_07145 (A0A166MAC3)
  urate + O2 + H2O = 5-hydroxyisourate + H2O2 [RHEA:21368]
